Two-component system - Providencia lanzhouensis
KEGG pathway plaz02020
Organism: Providencia lanzhouensis (Prokaryotes > Bacteria > Enterobacteria > Providencia)
Projected from a reference pathway through KEGG orthologs, so not all of it need apply to this organism.
Class: Environmental Information Processing > Signal transduction

## Interactions and regulation (reference wiring, genes placed by orthology)
  Orthophosphate is linked to phoR (relation type not given).
  phoR activates phoB by phosphorylation.
  phoB induces expression of phoA.
  Nitrate/Nitrite is linked to narX (relation type not given).
  narX activates narL by phosphorylation.
  narL represses expression of frdA, ACIH2S_16650 [frdB], frdC and frdD.
  narL induces expression of fdnG, fdxH and fdnI.
  Magnesium cation is linked to phoQ (relation type not given).
  phoQ activates phoP by phosphorylation.
  Polymyxin B is linked to phoQ (relation type not given).
  Potassium cation is linked to envZ (relation type not given).
  envZ activates ompR by phosphorylation.
  ompR induces expression of ACIH2S_06545 [ompF]/ACIH2S_09580 [ompF].
  D-Glucose 6-phosphate is linked to uhpC (relation type not given).
  L-Fucose is linked to ACIH2S_12830 [fusK] (relation type not given).
  ACIH2S_12830 [fusK] activates ACIH2S_12825 [fusR] by phosphorylation.
  ACIH2S_10585 [narP] induces expression of fdnG, fdxH and fdnI.
  cpxA activates cpxR by phosphorylation.
  D-Glucose is linked to the complex of rcsC/ACIH2S_13590 [rcsC] + rcsF (relation type not given).
  The complex of rcsC/ACIH2S_13590 [rcsC] + rcsF activates rcsD by phosphorylation.
  rcsD activates rcsB/ACIH2S_13585 [rcsB] by phosphorylation.
  baeS activates baeR by phosphorylation.
  baeR represses expression of ACIH2S_10770 [mdtA], ACIH2S_10775 [mdtB] and mdtC.
  L-Noradrenaline/L-Adrenaline activates qseC.
  qseC activates qseB by phosphorylation.
  qseB induces expression of ACIH2S_07580 [fliC], ACIH2S_07585 [fliA], motA, flhD/ACIH2S_03345 [flhD] and flhC/ACIH2S_03340 [flhC].
  Potassium cation activates kdpD.
  kdpD activates kdpE by phosphorylation.
  kdpE induces expression of kdpA, kdpB, kdpC and kdpF.
  Ubiquinone/Menaquinone/2-Demethylmenaquinone inhibits arcB.
  arcB activates arcA by phosphorylation.
  ACIH2S_12310 [tctE] activates tctD by phosphorylation.
  tctD induces expression of ACIH2S_12330 [tctA], ACIH2S_12325 [tctB] and ACIH2S_12320 [tctC].
  glnD activates glnB.
  glnB activates glnL.
  glnL activates glnG by phosphorylation.
  glnG induces expression of glnA.
  Nitrogen is linked to glnL (relation type not given).
  ACIH2S_05540 [pgtC] activates ACIH2S_05545 [pgtB].
  ACIH2S_05545 [pgtB] activates ACIH2S_05550 [pgtA] by phosphorylation.
  ACIH2S_05550 [pgtA] induces expression of pgtP.
  L-Noradrenaline/L-Adrenaline is linked to qseC (relation type not given).
  qseC indirectly activates ACIH2S_12820 [glrK].
  ACIH2S_12820 [glrK] activates the complex of glrR + rpoN by phosphorylation.
  The complex of cheA + ACIH2S_15790 [aer] group (ACIH2S_15790 [aer], ACIH2S_04850 [tar], ACIH2S_06955 [tar], ACIH2S_06960 [tap], ACIH2S_16405 [mcp]) + cheW activates cheY and ACIH2S_06970 [cheB] by phosphorylation.
  ACIH2S_06970 [cheB] inhibits ACIH2S_15790 [aer] group by demethylation.
  ACIH2S_06965 [cheR] activates ACIH2S_15790 [aer] group by methylation.
  Citrate is linked to dpiB (relation type not given).
  dpiB activates dpiA by phosphorylation.
  dpiA induces expression of citC, citD, citE, citF, citX and citG.
  Tetrathionate is linked to ttrS (relation type not given).
  ttrS activates ttrR by phosphorylation.
  ttrR induces expression of ttrA, ttrB and ttrC.
  Pyruvate activates ACIH2S_17745 [btsS].
  ACIH2S_17745 [btsS] activates btsR by phosphorylation.
  btsR induces expression of ACIH2S_14950 [btsT].
  flgM inhibits ACIH2S_07585 [fliA].

## Genes
  phoR (ACIH2S_03770): (GenBank) phosphate regulon sensor histidine kinase PhoR [K07636; EC 2.7.13.3]
  phoB (ACIH2S_03765): (GenBank) phosphate regulon transcriptional regulator PhoB [K07657]
  phoA (ACIH2S_02855): (GenBank) alkaline phosphatase [K01077; EC 3.1.3.1]
  pstS (ACIH2S_01185): (GenBank) phosphate ABC transporter substrate-binding protein PstS [K02040]
  phoQ (ACIH2S_11260): (GenBank) two-component system sensor histidine kinase PhoQ [K07637; EC 2.7.13.3]
  phoP (ACIH2S_11255): (GenBank) two-component system response regulator PhoP [K07660]
  envZ (ACIH2S_01180): (GenBank) two-component system sensor histidine kinase EnvZ [K07638; EC 2.7.13.3]
  ompR (ACIH2S_01175): (GenBank) two-component system response regulator OmpR [K07659]
  ACIH2S_06545: porin [K09476]
  ACIH2S_09580: porin [K09476]
  cpxA (ACIH2S_19020): (GenBank) envelope stress sensor histidine kinase CpxA [K07640; EC 2.7.13.3]
  cpxR (ACIH2S_19015): (GenBank) envelope stress response regulator transcription factor CpxR [K07662]
  baeS (ACIH2S_10785): (GenBank) two-component system sensor histidine kinase BaeS [K07642; EC 2.7.13.3]
  baeR (ACIH2S_10790): (GenBank) two-component system response regulator BaeR [K07664]
  ACIH2S_10770: MdtA/MuxA family multidrug efflux RND transporter periplasmic adaptor subunit [K07799]
  ACIH2S_10775: MdtB/MuxB family multidrug efflux RND transporter permease subunit [K07788]
  mdtC (ACIH2S_10780): (GenBank) multidrug efflux RND transporter permease subunit MdtC [K07789]
  arnB (ACIH2S_08085): (GenBank) UDP-4-amino-4-deoxy-L-arabinose aminotransferase [K07806; EC 2.6.1.87]
  qseC (ACIH2S_17960): (GenBank) quorum sensing histidine kinase QseC [K07645; EC 2.7.13.3]
  qseB (ACIH2S_17965): (GenBank) quorum sensing response regulator transcription factor QseB [K07666]
  ACIH2S_03345: flagellar transcriptional regulator FlhD [K02403]
  flhD (ACIH2S_06925): (GenBank) flagellar transcriptional regulator FlhD [K02403]
  ACIH2S_03340: FlhC family transcriptional regulator [K02402]
  flhC (ACIH2S_06930): (GenBank) flagellar transcriptional regulator FlhC [K02402]
  ACIH2S_07580: FliC/FljB family flagellin [K02406]
  ACIH2S_07585: RNA polymerase sigma factor FliA [K02405]
  motA (ACIH2S_06935): (GenBank) flagellar motor stator protein MotA [K02556]
  kdpD (ACIH2S_05255): (GenBank) two-component system sensor histidine kinase KdpD [K07646; EC 2.7.13.3]
  kdpE (ACIH2S_05250): (GenBank) two-component system response regulator KdpE [K07667]
  kdpA (ACIH2S_05270): (GenBank) potassium-transporting ATPase subunit KdpA [K01546]
  kdpB (ACIH2S_05265): (GenBank) potassium-transporting ATPase subunit KdpB [K01547; EC 7.2.2.6]
  kdpC (ACIH2S_05260): (GenBank) potassium-transporting ATPase subunit KdpC [K01548]
  kdpF (ACIH2S_05275): (GenBank) K(+)-transporting ATPase subunit F [K01545]
  arcB (ACIH2S_16130): (GenBank) aerobic respiration two-component sensor histidine kinase ArcB [K07648; EC 2.7.13.3]
  arcA (ACIH2S_03550): (GenBank) two-component system response regulator ArcA [K07773]
  ACIH2S_12310: sensor histidine kinase [K07649; EC 2.7.13.3]
  tctD (ACIH2S_12315): (GenBank) transcriptional regulator TctD [K07774]
  ACIH2S_12330: tripartite tricarboxylate transporter permease [K07793]
  ACIH2S_12325: tripartite tricarboxylate transporter TctB family protein [K07794]
  ACIH2S_12320: Bug family tripartite tricarboxylate transporter substrate binding protein [K07795]
  dnaA (ACIH2S_00005): (GenBank) chromosomal replication initiator protein DnaA [K02313]
  ACIH2S_07650: VanW family protein [K18346]
  dpiB (ACIH2S_07705): (GenBank) sensor histidine kinase DpiB [K07700; EC 2.7.13.3]
  dpiA (ACIH2S_07710): (GenBank) two-component response regulator DpiA [K07702]
  citC (ACIH2S_07700): (GenBank) [citrate (pro-3S)-lyase] ligase [K01910; EC 6.2.1.22]
  citD (ACIH2S_07695): (GenBank) citrate lyase acyl carrier protein [K01646]
  citE (ACIH2S_07690): (GenBank) citrate (pro-3S)-lyase subunit beta [K01644; EC 4.1.3.34]
  citF (ACIH2S_07685): (GenBank) citrate lyase subunit alpha [K01643; EC 2.8.3.10]
  citX (ACIH2S_07680): (GenBank) citrate lyase holo-[acyl-carrier protein] synthase [K05964; EC 2.7.7.61]
  citG (ACIH2S_07675): (GenBank) triphosphoribosyl-dephospho-CoA synthase CitG [K05966; EC 2.4.2.52]
  ACIH2S_12050: anaerobic C4-dicarboxylate transporter [K07792]
  ACIH2S_05715: NAD-dependent malic enzyme [K00027; EC 1.1.1.38]
  ACIH2S_17255: NAD-dependent malic enzyme [K00027; EC 1.1.1.38]
  ACIH2S_17745: LytS/YhcK type 5TM receptor domain-containing protein [K27882; EC 2.7.13.3]
  btsR (ACIH2S_17750): (GenBank) two-component system response regulator BtsR [K27883]
  ACIH2S_14950: carbon starvation CstA family protein [K23676]
  narX (ACIH2S_02805): (GenBank) nitrate/nitrite two-component system sensor histidine kinase NarX [K07673; EC 2.7.13.3]
  narL (ACIH2S_02800): (GenBank) two-component system response regulator NarL [K07684]
  ACIH2S_10585: LuxR C-terminal-related transcriptional regulator [K07685]
  fdnG (ACIH2S_06745): (GenBank) formate dehydrogenase-N subunit alpha [K08348; EC 1.17.5.3]
  fdxH (ACIH2S_06750): (GenBank) formate dehydrogenase subunit beta [K08349]
  fdnI (ACIH2S_06755): (GenBank) formate dehydrogenase-N subunit gamma [K08350]
  frdA (ACIH2S_16645): (GenBank) fumarate reductase (quinol) flavoprotein subunit [K00244; EC 1.3.5.1]
  ACIH2S_16650: succinate dehydrogenase/fumarate reductase iron-sulfur subunit [K00245; EC 1.3.5.1]
  frdC (ACIH2S_16655): (GenBank) fumarate reductase subunit FrdC [K00246]
  frdD (ACIH2S_16660): (GenBank) fumarate reductase subunit FrdD [K00247]
  uhpC (ACIH2S_12835): (GenBank) MFS transporter family glucose-6-phosphate receptor UhpC [K07783]
  ACIH2S_12830: MASE1 domain-containing protein [K20263; EC 2.7.13.3]
  ACIH2S_12825: response regulator [K20264]
  rcsF (ACIH2S_15290): (GenBank) Rcs stress response system protein RcsF [K06080]
  rcsC (ACIH2S_12020): (GenBank) two-component system sensor histidine kinase RcsC [K07677; EC 2.7.13.3]
  ACIH2S_13590: ATP-binding protein [K07677; EC 2.7.13.3]
  rcsD (ACIH2S_12010): (GenBank) phosphotransferase RcsD [K07676; EC 2.7.13.3]
  rcsB (ACIH2S_12015): (GenBank) response regulator transcription factor RcsB [K07687]
  ACIH2S_13585: response regulator [K07687]
  ACIH2S_07785: LuxR C-terminal-related transcriptional regulator [K07689]
  csrA (ACIH2S_04770): (GenBank) carbon storage regulator CsrA [K03563]
  csrA (ACIH2S_06035): (GenBank) carbon storage regulator CsrA [K03563]
  ampC (ACIH2S_01240): (GenBank) class C beta-lactamase [K01467; EC 3.5.2.6]
  ACIH2S_00585: molecular chaperone [K07346]
  ACIH2S_00590: molecular chaperone [K07346]
  ACIH2S_00610: molecular chaperone [K07346]
  ACIH2S_00690: fimbrial chaperone [K07346]
  ACIH2S_01290: molecular chaperone [K07346]
  ACIH2S_01330: molecular chaperone [K07346]
  ACIH2S_03855: molecular chaperone [K07346]
  ACIH2S_03870: molecular chaperone [K07346]
  ACIH2S_03875: molecular chaperone [K07346]
  ACIH2S_08960: molecular chaperone [K07346]
  ACIH2S_10010: molecular chaperone [K07346]
  ACIH2S_14490: fimbria/pilus periplasmic chaperone [K07346]
  ACIH2S_16760: molecular chaperone [K07346]
  ACIH2S_16780: molecular chaperone [K07346]
  ACIH2S_16785: molecular chaperone [K07346]
  ACIH2S_00555: fimbria/pilus outer membrane usher protein [K07347]
  ACIH2S_00580: fimbria/pilus outer membrane usher protein [K07347]
  pefC (ACIH2S_00695): (GenBank) PefC/AfrB family outer membrane usher protein [K07347]
  ACIH2S_01285: fimbria/pilus outer membrane usher protein [K07347]
  ACIH2S_01325: fimbria/pilus outer membrane usher protein [K07347]
  ACIH2S_02440: fimbria/pilus outer membrane usher protein [K07347]
  ACIH2S_03880: fimbria/pilus outer membrane usher protein [K07347]
  ACIH2S_04395: fimbria/pilus outer membrane usher protein [K07347]
  ACIH2S_08965: fimbria/pilus outer membrane usher protein [K07347]
  ACIH2S_09100: fimbria/pilus outer membrane usher protein [K07347]
  ACIH2S_13485: fimbria/pilus outer membrane usher protein [K07347]
  ACIH2S_14485: fimbrial biogenesis usher protein [K07347]
  ACIH2S_16790: fimbria/pilus outer membrane usher protein [K07347]
  glnD (ACIH2S_15425): (GenBank) bifunctional uridylyltransferase/uridylyl-removing protein GlnD [K00990; EC 2.7.7.59]
  glnB (ACIH2S_12800): (GenBank) nitrogen regulatory protein P-II [K04751]
  glnL (ACIH2S_01350): (GenBank) nitrogen regulation protein NR(II) [K07708; EC 2.7.13.3]
  glnG (ACIH2S_01345): (GenBank) nitrogen regulation protein NR(I) [K07712]
  glnA (ACIH2S_01355): (GenBank) glutamate--ammonia ligase [K01915; EC 6.3.1.2]
  ACIH2S_05540: ABC transporter substrate-binding protein [K08478]
  ACIH2S_05545: ATP-binding protein [K08475; EC 2.7.13.3]
  ACIH2S_05550: sigma-54-dependent transcriptional regulator [K08476]
  pgtP (ACIH2S_05535): (GenBank) phosphoglycerate transporter PgtP [K11382]
  ACIH2S_05150: dicarboxylate/amino acid:cation symporter [K11103]
  rpoN (ACIH2S_16240): (GenBank) RNA polymerase factor sigma-54 [K03092]
  ACIH2S_12820: sensor histidine kinase [K07711; EC 2.7.13.3]
  glrR (ACIH2S_12810): (GenBank) two-component system response regulator GlrR [K07715]
  hybO (ACIH2S_15915): (GenBank) hydrogenase 2 small subunit [K06282; EC 1.12.99.6]
  hybC (ACIH2S_15900): (GenBank) hydrogenase 2 large subunit [K06281; EC 1.12.99.6]
  ACIH2S_06965: CheR family methyltransferase [K00575; EC 2.1.1.80]
  ACIH2S_16405: methyl-accepting chemotaxis protein [K03406]
  ACIH2S_04850: methyl-accepting chemotaxis protein [K05875]
  ACIH2S_06955: methyl-accepting chemotaxis protein [K05875]
  ACIH2S_06960: methyl-accepting chemotaxis protein [K05877]
  ACIH2S_15790: methyl-accepting chemotaxis protein [K03776]
  cheW (ACIH2S_06950): (GenBank) chemotaxis protein CheW [K03408]
  cheA (ACIH2S_06945): (GenBank) chemotaxis protein CheA [K03407; EC 2.7.13.3]
  cheY (ACIH2S_06975): (GenBank) chemotaxis response regulator CheY [K03413]
  ACIH2S_06970: chemotaxis response regulator protein-glutamate methylesterase [K03412; EC 3.1.1.61, 3.5.1.44]
  ttrS (ACIH2S_06820): (GenBank) tetrathionate respiration histidine kinase TtrS [K13040; EC 2.7.13.3]
  ttrR (ACIH2S_06815): (GenBank) tetrathionate respiration response regulator TtrR [K13041]
  ttrA (ACIH2S_06835): (GenBank) tetrathionate reductase subunit TtrA [K08357]
  ttrB (ACIH2S_06825): (GenBank) tetrathionate reductase subunit TtrB [K08358]
  ttrC (ACIH2S_06830): (GenBank) tetrathionate reductase subunit TtrC [K08359]
  ACIH2S_05055: amino acid ABC transporter ATP-binding protein [K10004; EC 7.4.2.1]
  gltK (ACIH2S_05060): (GenBank) glutamate/aspartate ABC transporter permease GltK [K10002]
  ACIH2S_05065: amino acid ABC transporter permease [K10003]
  ACIH2S_05070: amino acid ABC transporter substrate-binding protein [K10001]
  crp (ACIH2S_01640): (GenBank) cAMP-activated global transcriptional regulator CRP [K10914]
  glsB (ACIH2S_04545): (GenBank) glutaminase B [K01425; EC 3.5.1.2]
  cydA (ACIH2S_05350): (GenBank) cytochrome ubiquinol oxidase subunit I [K00425; EC 7.1.1.7]
  ACIH2S_08600: cytochrome ubiquinol oxidase subunit I [K00425; EC 7.1.1.7]
  cydB (ACIH2S_05355): (GenBank) cytochrome d ubiquinol oxidase subunit II [K00426; EC 7.1.1.7]
  cydB (ACIH2S_08595): (GenBank) cytochrome d ubiquinol oxidase subunit II [K00426; EC 7.1.1.7]
  cydX (ACIH2S_05360): (GenBank) cytochrome bd-I oxidase subunit CydX [K00424; EC 7.1.1.7]
  ACIH2S_06415: peptidase domain-containing ABC transporter [K12530]
  ACIH2S_06410: HlyD family type I secretion periplasmic adaptor subunit [K12532]
  ACIH2S_06405: type I secretion system permease/ATPase [K12531]
  tolC (ACIH2S_15715): (GenBank) outer membrane channel protein TolC [K12340]
  ACIH2S_14755: TcdA/TcdB pore-forming domain-containing protein [K19615]
  ACIH2S_14770: TcdA/TcdB pore-forming domain-containing protein [K19615]
  ACIH2S_19060: polysaccharide export protein [K01991]
  ACIH2S_19065: low molecular weight protein-tyrosine-phosphatase [K25307; EC 3.1.3.48]
  ACIH2S_19070: polysaccharide biosynthesis tyrosine autokinase [K16692; EC 2.7.10.3]
  wecB (ACIH2S_18360): (GenBank) non-hydrolyzing UDP-N-acetylglucosamine 2-epimerase [K01791; EC 5.1.3.14]
  wecC (ACIH2S_18355): (GenBank) UDP-N-acetyl-D-mannosamine dehydrogenase [K02472; EC 1.1.1.336]
  ACIH2S_03460: FecR family protein [K07165]
  flgM (ACIH2S_07015): (GenBank) flagellar biosynthesis anti-sigma factor FlgM [K02398]
